phaeogem Pleurocladia lacustris: guanosine deoxyribonucleotides de novo biosynthesis II
Organism: Pleurocladia lacustris
3 reactions and 23 genes.

1. GDPREDUCT-RXN
   GDP + a reduced thioredoxin => dGDP + an oxidized thioredoxin + H2O  (cytosol)
   Genes: (P_lacustris_contig1894_5235_1) or (P_lacustris_contig1894_5234_1) or (P_lacustris_contig747_14085_1) or (P_lacustris_contig118_1377_1) or (P_lacustris_contig412_10194_1) or (P_lacustris_contig398_9939_1) or (P_lacustris_contig26_7808_1) or (P_lacustris_contig1043_434_1) or (P_lacustris_contig398_9938_1) or (P_lacustris_contig658_13174_1) or (P_lacustris_contig87_15182_1) or (P_lacustris_contig747_14085_1 and P_lacustris_contig87_15182_1) or (P_lacustris_contig658_13174_1 and P_lacustris_contig1894_5234_1)

2. ATP:nucleoside-diphosphate phosphatransferase
   ATP + dGDP => ADP + dGTP  (cytosol)
   Genes: (P_lacustris_contig1625_4030_1) or (P_lacustris_contig155_3640_1) or (P_lacustris_contig212_6217_1) or (P_lacustris_contig721_13840_1) or (P_lacustris_contig1894_5234_1) or (P_lacustris_contig43_10411_1) or (P_lacustris_contig1054_504_1) or (P_lacustris_contig1355_2514_1) or (P_lacustris_contig1894_5235_1) or (P_lacustris_contig672_13333_1) or (P_lacustris_contig658_13174_1) or (P_lacustris_contig398_9938_1) or (P_lacustris_contig398_9939_1) or (P_lacustris_contig927_15695_1) or (P_lacustris_contig259_7769_1) or (P_lacustris_contig212_6218_1) or (P_lacustris_contig226_6735_1) or (P_lacustris_contig658_13174_1 and P_lacustris_contig1894_5234_1)

3. RXN0-748
   GDP + a reduced NrdH glutaredoxin-like protein => an oxidized NrdH glutaredoxin-like protein + H2O + dGDP  (cytosol)
   Genes: (P_lacustris_contig87_15182_1) or (P_lacustris_contig1894_5234_1) or (P_lacustris_contig747_14085_1) or (P_lacustris_contig412_10194_1) or (P_lacustris_contig26_7808_1) or (P_lacustris_contig1043_434_1) or (P_lacustris_contig398_9938_1) or (P_lacustris_contig118_1377_1) or (P_lacustris_contig747_14085_1 and P_lacustris_contig87_15182_1) or (P_lacustris_contig658_13174_1 and P_lacustris_contig1894_5234_1)